Organism: Miscanthus sinensis
Source: MapMan bin assignment (PLAZA 5.0)

Peptidase (2):
Misin05G175000, Misin06G163400

Peptidase (7):
Misin01G360900, Misin02G345600, Misin03G320300, Misin05G291600, Misin06G282400, Misin15G175100, MisinT469100

MapMan bin: Protein homeostasis > proteolysis > metallopeptidase activities > M16 families
Identifier: 19.4.5.4
Parent bin: Protein homeostasis > proteolysis > metallopeptidase activities
Child terms with annotated genes: Protein homeostasis > proteolysis > metallopeptidase activities > M16 families > peptidase (PQQL-like) (2); Protein homeostasis > proteolysis > metallopeptidase activities > M16 families > peptidase (Nardilysin-like) (7)
